Organism: Bos taurus

Inferred computationally, by protein orthology, from the curated human pathway; names of forms and residue numbers follow that pathway's proteins.

Steps, following the curated links (steps without a link are placed after those that make their inputs):

(1) MT3 binds zinc
Inputs: MT3 + 7 Zn2+
Outputs: MT3:7Zn2+
Takes place in: cytosol
Where:
  MT3:7Zn2+ = complex of MT3, 7 Zn2+
References, PMID: 15736926, 15698955, 17389590, 12963354, 24973778, 19425569, 11994011, 18454142
Leads to: step 2

(2) MT3 exchanges zinc for copper
Inputs: MT3:7Zn2+ + 4 Cu2+
Outputs: 3 Zn2+ + MT3:4Zn2+:4Cu+
Takes place in: cytosol
Where:
  MT3:4Zn2+:4Cu+ = complex of Cu1+, MT3, 4 Zn2+
  Cu1+ = copper(1+)
References, PMID: 17389590, 21320589, 23086305, 18454142, 12911326, 22283439

(3) MT1A binds arsenic
Inputs: Homologues of MT1A + 6 As3+
Outputs: MT1A:6As3+
Takes place in: cytosol
Where:
  Homologues of MT1A = any of A0A3Q1LY42, LOC613358, A0A3Q1M6Y6, A0A3Q1M9T6, LOC101907769, MT1A (MT2A)
  As3+ = arsenic(3+)
  MT1A:6As3+ = complex of Homologues of MT1A, 6 As3+
References, PMID: 16984198, 23523794

(4) MT3 binds cadmium
Inputs: 7 Cd2+ + MT3
Outputs: MT3:7Cd2+
Takes place in: cytosol
Where:
  Cd2+ = cadmium(2+)
  MT3:7Cd2+ = complex of 7 Cd2+, MT3
References, PMID: 15698955, 24973778, 18157556, 11994011

(5) MT2A binds copper
Inputs: 10 Cu1+ + A0A3Q1M6Y6
Outputs: MT2A:10Cu1+
Takes place in: cytosol
Where:
  MT2A:10Cu1+ = complex of 10 Cu1+, A0A3Q1M6Y6
References, PMID: 20463663, 20711450

(6) MT2A binds cadmium
Inputs: A0A3Q1M6Y6 + 7 Cd2+
Outputs: MT2A:7Cd2+
Takes place in: cytosol
Where:
  MT2A:7Cd2+ = complex of A0A3Q1M6Y6, 7 Cd2+
References, PMID: 10542048

(7) MT1A binds zinc
Inputs: Homologues of MT1A + 7 Zn2+
Outputs: MT1A:7Zn2+
Takes place in: cytosol
Where:
  MT1A:7Zn2+ = complex of Homologues of MT1A, 7 Zn2+
References, PMID: 22823575, 22982309, 23506369

Members (7): A0A3Q1LY42, A0A3Q1M6Y6, A0A3Q1M9T6, LOC101907769, LOC613358, MT2A, MT3

Name of the pathway: Metallothioneins bind metals
Reactome R-BTA-5661231; GO: response to metal ion (GO:0010038)

Part of: Response to metal ions

References, PMID: 23620664, 25436572, 22791193, 21647776, 21599891, 10755665, 21647775